LPS lipid A biosynthesis in Alteromonas marina

Class: Bacterial outer membrane biogenesis. Proteins placed by automatic annotation (unreviewed entries).

Member: glucosamine-1-phosphate N-acetyltransferase (EC 2.3.1.157); UDP-N-acetylglucosamine diphosphorylase (EC 2.7.7.23). Genes: glmU (RJ41_13295, A0A0B3Y3U1)
  alpha-D-glucosamine 1-phosphate + acetyl-CoA = N-acetyl-alpha-D-glucosamine 1-phosphate + CoA + H(+) [RHEA:13725]
  N-acetyl-alpha-D-glucosamine 1-phosphate + UTP + H(+) = UDP-N-acetyl-alpha-D-glucosamine + diphosphate [RHEA:13509]
Member: UDP-3-O-(3-hydroxymyristoyl)glucosamine N-acyltransferase (EC 2.3.1.191). Genes: lpxD (RJ41_03630, A0A0B3YEW1)
  a UDP-3-O-[(3R)-3-hydroxyacyl]-alpha-D-glucosamine + a (3R)-hydroxyacyl-[ACP] = a UDP-2-N,3-O-bis[(3R)-3-hydroxyacyl]-alpha-D-glucosamine + holo-[ACP] + H(+) [RHEA:53836]
Member: lipid-A-disaccharide synthase (EC 2.4.1.182). Genes: lpxB (RJ41_16855, A0A0B3Y034)
  a lipid X + a UDP-2-N,3-O-bis[(3R)-3-hydroxyacyl]-alpha-D-glucosamine = a lipid A disaccharide + UDP + H(+) [RHEA:67828]
